A KEGG organism pathway
Organism: Hydrogenobaculum sp. Y04AAS1 (Prokaryotes > Bacteria > Aquificota > Hydrogenobaculum)
The steps and any description are KEGG's general ones. This genome's genes are matched to them by orthology.

## Genes
* HY04AAS1_1230: RNA chaperone Hfq [K03666]
* HY04AAS1_1251: RNA chaperone Hfq [K03666]
* HY04AAS1_0555: Anthranilate synthase [K01657; EC 4.1.3.27]
* HY04AAS1_1475: glutamine amidotransferase of anthranilate synthase [K01658; EC 4.1.3.27]
* HY04AAS1_0785: AMP-dependent synthetase and ligase [K01897; EC 6.2.1.3]
* HY04AAS1_0505: riboflavin biosynthesis protein RibD [K11752; EC 3.5.4.26, 1.1.1.193]
* HY04AAS1_0007: RND efflux system, outer membrane lipoprotein, NodT family [K18139]
* HY04AAS1_1182: extracellular solute-binding protein family 5 [K02035]
* HY04AAS1_0541: binding-protein-dependent transport systems inner membrane component [K02033]
* HY04AAS1_0482: binding-protein-dependent transport systems inner membrane component [K02034]
* HY04AAS1_1541: ABC transporter related [K02031]
* HY04AAS1_1569: ABC transporter related [K02031]
* HY04AAS1_0881: 60 kDa inner membrane insertion protein [K03217]
* HY04AAS1_0252: preprotein translocase, SecE subunit [K03073]
* HY04AAS1_0812: preprotein translocase, SecG subunit [K03075]
* HY04AAS1_0285: preprotein translocase, SecY subunit [K03076]
* HY04AAS1_0806: preprotein translocase, YajC subunit [K03210]
* HY04AAS1_0990: preprotein translocase, SecA subunit [K03070; EC 7.4.2.8]
* HY04AAS1_0614: signal recognition particle-docking protein FtsY [K03110]
* HY04AAS1_0296: signal recognition particle protein [K03106; EC 3.6.5.4]

This pathway is Quorum sensing - Hydrogenobaculum sp. Y04AAS1.
KEGG pathway hya02024
Class: Cellular Processes > Cellular community - prokaryotes

Quorum sensing (QS) is a regulatory system that allows bacteria to share information about cell density and adjust gene expression accordingly. All QS bacteria produce and release chemical signal molecules called autoinducers (AIs) that increase in concentration as a function of cell density. The most commonly studied AIs belong to one of the following three categories: acylated homoserine lactones, also referred to as AI-1, used by Gram-negative bacteria; peptide signals, used by Gram-positive bacteria; and AI-2, used by both Gram-negative and Gram-positive bacteria. QS can be divided into at least 4 steps: production of AIs by the bacterial cell; release of AIs, either actively or passively, into the surrounding environment; recognition of AIs by specific receptors; and leading to changes in gene regulation once they exceed a threshold concentration. The processes controlled by QS include virulence, competence, conjugation, antibiotic production, motility, sporulation, and biofilm formation.
